ecModel_batch_improved (Yeast-Species-GEMs, ec_Eremothecium_sinecaudum_GEM): Terpenoid backbone biosynthesis
Organism: Eremothecium sinecaudum
82 reactions and 13 genes.

- isopentenyl diphosphate + pentaprenyl diphosphate → diphosphate + hexaprenyl diphosphate in the mitochondrion. trans-pentaprenyltranstransferase (EC 2.5.1.-), encoded by A0A109UZC2_9SACH.
- 2 acetyl-CoA → acetoacetyl-CoA + coenzyme A in the cytoplasm. acetyl-CoA C-acetyltransferase (EC 2.3.1.9), encoded by A0A0X8HRE7_9SACH.
- acetoacetyl-CoA + coenzyme A → 2 acetyl-CoA in the cytoplasm. acetyl-CoA C-acetyltransferase (reversible) (EC 2.3.1.9), encoded by A0A0X8HRE7_9SACH.
- acetoacetyl-CoA + acetyl-CoA + H2O + 0.0041646 prot_A0A0X8HU50 → 3-hydroxy-3-methylglutaryl-CoA + coenzyme A + H+ in the cytoplasm. hydroxymethylglutaryl CoA synthase (No1), encoded by A0A0X8HU50_9SACH.
- 3-hydroxy-3-methylglutaryl-CoA + 2 H+ + 2 NADPH + 0.0012077 prot_A0A0X8HUP6 → (R)-mevalonate + coenzyme A + 2 NADP(+) in the cytoplasm. hydroxymethylglutaryl CoA reductase (No1), encoded by A0A0X8HUP6_9SACH.
- (R)-mevalonate + ATP + 1.2684e-05 prot_A0A120K0R0 → (R)-5-phosphomevalonic acid + ADP + H+ in the cytoplasm. mevalonate kinase (atp) (No1), encoded by A0A120K0R0_9SACH.
- (R)-5-phosphomevalonic acid + ATP + 2.7233e-05 prot_A0A109UVX7 → (R)-5-diphosphomevalonic acid + ADP in the cytoplasm. phosphomevalonate kinase (No1), encoded by A0A109UVX7_9SACH.
- (R)-5-diphosphomevalonic acid + ATP + 5.6689e-05 prot_A0A0X8HW44 → ADP + carbon dioxide + isopentenyl diphosphate + phosphate in the cytoplasm. mevalonate pyrophoshate decarboxylase (No1), encoded by A0A0X8HW44_9SACH.
- farnesyl diphosphate + isopentenyl diphosphate → geranylgeranyl diphosphate + diphosphate in the cytoplasm. farnesyltranstransferase (EC 2.5.1.-, 2.5.1.1, 2.5.1.10, 2.5.1.29), encoded by A0A0X8HSU2_9SACH.
- isopentenyl diphosphate → prenyl diphosphate(3-) in the cytoplasm. isopentenyl-diphosphate D-isomerase (EC 5.3.3.2), encoded by A0A120K1R4_9SACH.
- prenyl diphosphate(3-) → isopentenyl diphosphate in the cytoplasm. isopentenyl-diphosphate D-isomerase (reversible) (EC 5.3.3.2), encoded by A0A120K1R4_9SACH.
- (R)-mevalonate + CTP + 1.2684e-05 prot_A0A120K0R0 → (R)-5-phosphomevalonic acid + CDP + H+ in the cytoplasm. mevalonate kinase (ctp) (No1), encoded by A0A120K0R0_9SACH.
- (R)-mevalonate + GTP + 1.2684e-05 prot_A0A120K0R0 → (R)-5-phosphomevalonic acid + GDP + H+ in the cytoplasm. mevalonate kinase (gtp) (No1), encoded by A0A120K0R0_9SACH.
- (R)-mevalonate + UTP + 1.2684e-05 prot_A0A120K0R0 → (R)-5-phosphomevalonic acid + H+ + UDP in the cytoplasm. mevalonate kinase (UTP) (No1), encoded by A0A120K0R0_9SACH.
- 2 acetyl-CoA → acetoacetyl-CoA + coenzyme A in the mitochondrion. acetyl-CoA C-acetyltransferase (EC 2.3.1.9), encoded by A0A0X8HRE7_9SACH.
- acetoacetyl-CoA + coenzyme A → 2 acetyl-CoA in the mitochondrion. acetyl-CoA C-acetyltransferase (reversible) (EC 2.3.1.9), encoded by A0A0X8HRE7_9SACH.
- acetoacetyl-CoA [mitochondrion] + acetyl-CoA [mitochondrion] + H2O [mitochondrion] + 0.0041646 prot_A0A0X8HU50 [cytoplasm] → 3-hydroxy-3-methylglutaryl-CoA [mitochondrion] + coenzyme A [mitochondrion] + H+ [mitochondrion]. hydroxymethylglutaryl CoA synthase (No1), encoded by A0A0X8HU50_9SACH.
- 4-hydroxybenzoate + nonaprenyl diphosphate → diphosphate + 2 H+ + nonaprenyl 4-hydroxybenzoate in the cytoplasm. CAAX farnesyltransferase (EC 2.5.1.58), encoded by A0A0X8HUM4_9SACH and A0A109UZW1_9SACH.
- diphosphate + 2 H+ + nonaprenyl 4-hydroxybenzoate → 4-hydroxybenzoate + nonaprenyl diphosphate in the cytoplasm. CAAX farnesyltransferase (reversible) (EC 2.5.1.58), encoded by A0A0X8HUM4_9SACH and A0A109UZW1_9SACH.
- farnesyl diphosphate + isopentenyl diphosphate → pmet_r_0281 in the lipid particle. cis-prenyltransferase step 01 (arm), encoded by A0A0X8HTP9_9SACH or A0A109UWJ2_9SACH.
- pmet_r_0281 [lipid particle] + 8.4175e-05 prot_A0A0X8HTP9 [cytoplasm] → diphosphate [lipid particle] + geranylgeranyl diphosphate [lipid particle]. cis-prenyltransferase step 01 (No1), encoded by A0A0X8HTP9_9SACH.
- geranylgeranyl diphosphate + isopentenyl diphosphate → pmet_r_0282 in the lipid particle. cis-prenyltransferase step 02 (arm), encoded by A0A0X8HTP9_9SACH or A0A109UWJ2_9SACH.
- 0.00081699 prot_A0A0X8HTP9 [cytoplasm] + pmet_r_0282 [lipid particle] → diphosphate [lipid particle] + pentaprenyl diphosphate [lipid particle]. cis-prenyltransferase step 02 (No1), encoded by A0A0X8HTP9_9SACH.
- isopentenyl diphosphate + pentaprenyl diphosphate → pmet_r_0283 in the lipid particle. cis-prenyltransferase step 03 (arm), encoded by A0A0X8HTP9_9SACH or A0A109UWJ2_9SACH.
- 0.0075075 prot_A0A0X8HTP9 [cytoplasm] + pmet_r_0283 [lipid particle] → diphosphate [lipid particle] + hexaprenyl diphosphate [lipid particle]. cis-prenyltransferase step 03 (No1), encoded by A0A0X8HTP9_9SACH.
- hexaprenyl diphosphate + isopentenyl diphosphate → pmet_r_0284 in the lipid particle. cis-prenyltransferase step 04 (arm), encoded by A0A0X8HTP9_9SACH or A0A109UWJ2_9SACH.
- 0.0075075 prot_A0A0X8HTP9 [cytoplasm] + pmet_r_0284 [lipid particle] → diphosphate [lipid particle] + heptaprenyl diphosphate [lipid particle]. cis-prenyltransferase step 04 (No1), encoded by A0A0X8HTP9_9SACH.
- heptaprenyl diphosphate + isopentenyl diphosphate → pmet_r_0285 in the lipid particle. cis-prenyltransferase step 05 (arm), encoded by A0A0X8HTP9_9SACH or A0A109UWJ2_9SACH.
- 0.0075075 prot_A0A0X8HTP9 [cytoplasm] + pmet_r_0285 [lipid particle] → diphosphate [lipid particle] + octaprenyl diphosphate [lipid particle]. cis-prenyltransferase step 05 (No1), encoded by A0A0X8HTP9_9SACH.
- isopentenyl diphosphate + octaprenyl diphosphate → pmet_r_0286 in the lipid particle. cis-prenyltransferase step 06 (arm), encoded by A0A0X8HTP9_9SACH or A0A109UWJ2_9SACH.
- 0.0075075 prot_A0A0X8HTP9 [cytoplasm] + pmet_r_0286 [lipid particle] → diphosphate [lipid particle] + nonaprenyl diphosphate [lipid particle]. cis-prenyltransferase step 06 (No1), encoded by A0A0X8HTP9_9SACH.
- isopentenyl diphosphate + nonaprenyl diphosphate → pmet_r_0287 in the lipid particle. cis-prenyltransferase step 07 (arm), encoded by A0A0X8HTP9_9SACH or A0A109UWJ2_9SACH.
- 0.0075075 prot_A0A0X8HTP9 [cytoplasm] + pmet_r_0287 [lipid particle] → decaprenyl diphosphate [lipid particle] + diphosphate [lipid particle]. cis-prenyltransferase step 07 (No1), encoded by A0A0X8HTP9_9SACH.
- decaprenyl diphosphate + isopentenyl diphosphate → pmet_r_0288 in the lipid particle. cis-prenyltransferase step 08 (arm), encoded by A0A0X8HTP9_9SACH or A0A109UWJ2_9SACH.
- 0.0075075 prot_A0A0X8HTP9 [cytoplasm] + pmet_r_0288 [lipid particle] → diphosphate [lipid particle] + undecaprenyl diphosphate [lipid particle]. cis-prenyltransferase step 08 (No1), encoded by A0A0X8HTP9_9SACH.
- isopentenyl diphosphate + undecaprenyl diphosphate → pmet_r_0289 in the lipid particle. cis-prenyltransferase step 09 (arm), encoded by A0A0X8HTP9_9SACH or A0A109UWJ2_9SACH.
- 0.0075075 prot_A0A0X8HTP9 [cytoplasm] + pmet_r_0289 [lipid particle] → diphosphate [lipid particle] + dodecaprenyl diphosphate [lipid particle]. cis-prenyltransferase step 09 (No1), encoded by A0A0X8HTP9_9SACH.
- dodecaprenyl diphosphate + isopentenyl diphosphate → pmet_r_0290 in the lipid particle. cis-prenyltransferase step 10 (arm), encoded by A0A0X8HTP9_9SACH or A0A109UWJ2_9SACH.
- 0.0075075 prot_A0A0X8HTP9 [cytoplasm] + pmet_r_0290 [lipid particle] → diphosphate [lipid particle] + tridecaprenyl diphosphate [lipid particle]. cis-prenyltransferase step 10 (No1), encoded by A0A0X8HTP9_9SACH.
- isopentenyl diphosphate + tridecaprenyl diphosphate → pmet_r_0291 in the lipid particle. cis-prenyltransferase step 11 (arm), encoded by A0A0X8HTP9_9SACH or A0A109UWJ2_9SACH.
- 0.0075075 prot_A0A0X8HTP9 [cytoplasm] + pmet_r_0291 [lipid particle] → diphosphate [lipid particle] + tetradecaprenyl diphosphate [lipid particle]. cis-prenyltransferase step 11 (No1), encoded by A0A0X8HTP9_9SACH.
- isopentenyl diphosphate + tetradecaprenyl diphosphate → pmet_r_0292 in the lipid particle. cis-prenyltransferase step 12 (arm), encoded by A0A0X8HTP9_9SACH or A0A109UWJ2_9SACH.
- 0.0075075 prot_A0A0X8HTP9 [cytoplasm] + pmet_r_0292 [lipid particle] → diphosphate [lipid particle] + pentadecaprenyl diphosphate [lipid particle]. cis-prenyltransferase step 12 (No1), encoded by A0A0X8HTP9_9SACH.
- isopentenyl diphosphate + pentadecaprenyl diphosphate → pmet_r_0293 in the lipid particle. cis-prenyltransferase step 13 (arm), encoded by A0A0X8HTP9_9SACH or A0A109UWJ2_9SACH.
- 0.0075075 prot_A0A0X8HTP9 [cytoplasm] + pmet_r_0293 [lipid particle] → diphosphate [lipid particle] + hexadecaprenyl diphosphate [lipid particle]. cis-prenyltransferase step 13 (No1), encoded by A0A0X8HTP9_9SACH.
- hexadecaprenyl diphosphate + isopentenyl diphosphate → pmet_r_0294 in the lipid particle. cis-prenyltransferase step 14 (arm), encoded by A0A0X8HTP9_9SACH or A0A109UWJ2_9SACH.
- 0.0075075 prot_A0A0X8HTP9 [cytoplasm] + pmet_r_0294 [lipid particle] → diphosphate [lipid particle] + heptadecaprenyl diphosphate [lipid particle]. cis-prenyltransferase step 14 (No1), encoded by A0A0X8HTP9_9SACH.
- heptadecaprenyl diphosphate + isopentenyl diphosphate → pmet_r_0295 in the lipid particle. cis-prenyltransferase step 15 (arm), encoded by A0A0X8HTP9_9SACH or A0A109UWJ2_9SACH.
- 0.0075075 prot_A0A0X8HTP9 [cytoplasm] + pmet_r_0295 [lipid particle] → diphosphate [lipid particle] + octadecaprenyl diphosphate [lipid particle]. cis-prenyltransferase step 15 (No1), encoded by A0A0X8HTP9_9SACH.
- isopentenyl diphosphate + octadecaprenyl diphosphate → pmet_r_0296 in the lipid particle. cis-prenyltransferase step 16 (arm), encoded by A0A0X8HTP9_9SACH or A0A109UWJ2_9SACH.
- 0.0075075 prot_A0A0X8HTP9 [cytoplasm] + pmet_r_0296 [lipid particle] → diphosphate [lipid particle] + nonadecaprenyl diphosphate [lipid particle]. cis-prenyltransferase step 16 (No1), encoded by A0A0X8HTP9_9SACH.
- isopentenyl diphosphate + nonadecaprenyl diphosphate → pmet_r_0297 in the lipid particle. cis-prenyltransferase step 17 (arm), encoded by A0A0X8HTP9_9SACH or A0A109UWJ2_9SACH.
- 0.0075075 prot_A0A0X8HTP9 [cytoplasm] + pmet_r_0297 [lipid particle] → diphosphate [lipid particle] + icosaprenyl diphosphate [lipid particle]. cis-prenyltransferase step 17 (No1), encoded by A0A0X8HTP9_9SACH.
- icosaprenyl diphosphate + isopentenyl diphosphate → pmet_r_0298 in the lipid particle. cis-prenyltransferase step 18 (arm), encoded by A0A0X8HTP9_9SACH or A0A109UWJ2_9SACH.
- 0.0075075 prot_A0A0X8HTP9 [cytoplasm] + pmet_r_0298 [lipid particle] → diphosphate [lipid particle] + henicosaprenyl diphosphate [lipid particle]. cis-prenyltransferase step 18 (No1), encoded by A0A0X8HTP9_9SACH.
- henicosaprenyl diphosphate + isopentenyl diphosphate → pmet_r_0299 in the lipid particle. cis-prenyltransferase step 19 (arm), encoded by A0A0X8HTP9_9SACH or A0A109UWJ2_9SACH.
- 0.0075075 prot_A0A0X8HTP9 [cytoplasm] + pmet_r_0299 [lipid particle] → diphosphate [lipid particle] + docosaprenyl diphosphate [lipid particle]. cis-prenyltransferase step 19 (No1), encoded by A0A0X8HTP9_9SACH.
- 0.0075075 prot_A0A109UWJ2 [cytoplasm] + pmet_r_0299 [lipid particle] → diphosphate [lipid particle] + docosaprenyl diphosphate [lipid particle]. cis-prenyltransferase step 19 (No2), encoded by A0A109UWJ2_9SACH.
- 0.0075075 prot_A0A109UWJ2 [cytoplasm] + pmet_r_0298 [lipid particle] → diphosphate [lipid particle] + henicosaprenyl diphosphate [lipid particle]. cis-prenyltransferase step 18 (No2), encoded by A0A109UWJ2_9SACH.
- 0.0075075 prot_A0A109UWJ2 [cytoplasm] + pmet_r_0297 [lipid particle] → diphosphate [lipid particle] + icosaprenyl diphosphate [lipid particle]. cis-prenyltransferase step 17 (No2), encoded by A0A109UWJ2_9SACH.
- 0.0075075 prot_A0A109UWJ2 [cytoplasm] + pmet_r_0296 [lipid particle] → diphosphate [lipid particle] + nonadecaprenyl diphosphate [lipid particle]. cis-prenyltransferase step 16 (No2), encoded by A0A109UWJ2_9SACH.
- diphosphate + octadecaprenyl diphosphate → pmet_r_0295_REV in the lipid particle. cis-prenyltransferase step 15 (reversible) (arm), encoded by A0A0X8HTP9_9SACH or A0A109UWJ2_9SACH.
- 8.4175e-05 prot_A0A0X8HTP9 [cytoplasm] + pmet_r_0295_REV [lipid particle] → heptadecaprenyl diphosphate [lipid particle] + isopentenyl diphosphate [lipid particle]. cis-prenyltransferase step 15 (reversible) (No1), encoded by A0A0X8HTP9_9SACH.
- diphosphate + heptadecaprenyl diphosphate → pmet_r_0294_REV in the lipid particle. cis-prenyltransferase step 14 (reversible) (arm), encoded by A0A0X8HTP9_9SACH or A0A109UWJ2_9SACH.
- 8.4175e-05 prot_A0A0X8HTP9 [cytoplasm] + pmet_r_0294_REV [lipid particle] → hexadecaprenyl diphosphate [lipid particle] + isopentenyl diphosphate [lipid particle]. cis-prenyltransferase step 14 (reversible) (No1), encoded by A0A0X8HTP9_9SACH.
- 8.4175e-05 prot_A0A109UWJ2 [cytoplasm] + pmet_r_0294_REV [lipid particle] → hexadecaprenyl diphosphate [lipid particle] + isopentenyl diphosphate [lipid particle]. cis-prenyltransferase step 14 (reversible) (No2), encoded by A0A109UWJ2_9SACH.
- 8.4175e-05 prot_A0A109UWJ2 [cytoplasm] + pmet_r_0295_REV [lipid particle] → heptadecaprenyl diphosphate [lipid particle] + isopentenyl diphosphate [lipid particle]. cis-prenyltransferase step 15 (reversible) (No2), encoded by A0A109UWJ2_9SACH.
- 0.0075075 prot_A0A109UWJ2 [cytoplasm] + pmet_r_0295 [lipid particle] → diphosphate [lipid particle] + octadecaprenyl diphosphate [lipid particle]. cis-prenyltransferase step 15 (No2), encoded by A0A109UWJ2_9SACH.
- 0.0075075 prot_A0A109UWJ2 [cytoplasm] + pmet_r_0294 [lipid particle] → diphosphate [lipid particle] + heptadecaprenyl diphosphate [lipid particle]. cis-prenyltransferase step 14 (No2), encoded by A0A109UWJ2_9SACH.
- 0.0075075 prot_A0A109UWJ2 [cytoplasm] + pmet_r_0293 [lipid particle] → diphosphate [lipid particle] + hexadecaprenyl diphosphate [lipid particle]. cis-prenyltransferase step 13 (No2), encoded by A0A109UWJ2_9SACH.
- 0.0075075 prot_A0A109UWJ2 [cytoplasm] + pmet_r_0292 [lipid particle] → diphosphate [lipid particle] + pentadecaprenyl diphosphate [lipid particle]. cis-prenyltransferase step 12 (No2), encoded by A0A109UWJ2_9SACH.
- 0.0075075 prot_A0A109UWJ2 [cytoplasm] + pmet_r_0291 [lipid particle] → diphosphate [lipid particle] + tetradecaprenyl diphosphate [lipid particle]. cis-prenyltransferase step 11 (No2), encoded by A0A109UWJ2_9SACH.
- 0.0075075 prot_A0A109UWJ2 [cytoplasm] + pmet_r_0290 [lipid particle] → diphosphate [lipid particle] + tridecaprenyl diphosphate [lipid particle]. cis-prenyltransferase step 10 (No2), encoded by A0A109UWJ2_9SACH.
- 0.0075075 prot_A0A109UWJ2 [cytoplasm] + pmet_r_0289 [lipid particle] → diphosphate [lipid particle] + dodecaprenyl diphosphate [lipid particle]. cis-prenyltransferase step 09 (No2), encoded by A0A109UWJ2_9SACH.
- 0.0075075 prot_A0A109UWJ2 [cytoplasm] + pmet_r_0288 [lipid particle] → diphosphate [lipid particle] + undecaprenyl diphosphate [lipid particle]. cis-prenyltransferase step 08 (No2), encoded by A0A109UWJ2_9SACH.
- 0.0075075 prot_A0A109UWJ2 [cytoplasm] + pmet_r_0287 [lipid particle] → decaprenyl diphosphate [lipid particle] + diphosphate [lipid particle]. cis-prenyltransferase step 07 (No2), encoded by A0A109UWJ2_9SACH.
- 0.0075075 prot_A0A109UWJ2 [cytoplasm] + pmet_r_0286 [lipid particle] → diphosphate [lipid particle] + nonaprenyl diphosphate [lipid particle]. cis-prenyltransferase step 06 (No2), encoded by A0A109UWJ2_9SACH.
- 0.0075075 prot_A0A109UWJ2 [cytoplasm] + pmet_r_0285 [lipid particle] → diphosphate [lipid particle] + octaprenyl diphosphate [lipid particle]. cis-prenyltransferase step 05 (No2), encoded by A0A109UWJ2_9SACH.
- 0.0075075 prot_A0A109UWJ2 [cytoplasm] + pmet_r_0284 [lipid particle] → diphosphate [lipid particle] + heptaprenyl diphosphate [lipid particle]. cis-prenyltransferase step 04 (No2), encoded by A0A109UWJ2_9SACH.
- 0.0075075 prot_A0A109UWJ2 [cytoplasm] + pmet_r_0283 [lipid particle] → diphosphate [lipid particle] + hexaprenyl diphosphate [lipid particle]. cis-prenyltransferase step 03 (No2), encoded by A0A109UWJ2_9SACH.
- 0.00081699 prot_A0A109UWJ2 [cytoplasm] + pmet_r_0282 [lipid particle] → diphosphate [lipid particle] + pentaprenyl diphosphate [lipid particle]. cis-prenyltransferase step 02 (No2), encoded by A0A109UWJ2_9SACH.
- pmet_r_0281 [lipid particle] + 8.4175e-05 prot_A0A109UWJ2 [cytoplasm] → diphosphate [lipid particle] + geranylgeranyl diphosphate [lipid particle]. cis-prenyltransferase step 01 (No2), encoded by A0A109UWJ2_9SACH.